Organism: Parafrankia irregularis. Proteins placed by automatic annotation (unreviewed entries).

Member: D-alanine--D-alanine ligase (EC 6.3.2.4). Genes: ddl (Ga0074812_105353, A0A0S4QKA4), ddl (Ga0074812_107304, A0A0S4QM53), ddl (Ga0074812_14515, A0A0S4R1A5)
  2 D-alanine + ATP = D-alanyl-D-alanine + ADP + phosphate + H(+) [RHEA:11224]
Member: glutamate racemase (EC 5.1.1.3). Genes: murI (Ga0074812_11556, A0A0S4QS01)
  L-glutamate = D-glutamate [RHEA:12813]
Member: UDP-N-acetylmuramoyl-L-alanine--D-glutamate ligase (EC 6.3.2.9). Genes: murD (Ga0074812_110121, A0A0S4QQ13), murD (Ga0074812_12821, A0A0S4QUP2)
  UDP-N-acetyl-alpha-D-muramoyl-L-alanine + D-glutamate + ATP = UDP-N-acetyl-alpha-D-muramoyl-L-alanyl-D-glutamate + ADP + phosphate + H(+) [RHEA:16429]
Member: UDP-N-acetylglucosamine 1-carboxyvinyltransferase (EC 2.5.1.7). Genes: murA (Ga0074812_105357, A0A0S4QLF4), murA (Ga0074812_10840, A0A0S4QLR2)
  phosphoenolpyruvate + UDP-N-acetyl-alpha-D-glucosamine = UDP-N-acetyl-3-O-(1-carboxyvinyl)-alpha-D-glucosamine + phosphate [RHEA:18681]
Member: UDP-N-acetylmuramate--L-alanine ligase (EC 6.3.2.8). Genes: murC (Ga0074812_12826, A0A0S4QV14)
  UDP-N-acetyl-alpha-D-muramate + L-alanine + ATP = UDP-N-acetyl-alpha-D-muramoyl-L-alanine + ADP + phosphate + H(+) [RHEA:23372]
Member: UDP-N-acetylmuramoyl-L-alanyl-D-glutamate--2,6-diaminopimelate ligase (EC 6.3.2.13). Genes: murE (Ga0074812_12817, A0A0S4QV02)
  UDP-N-acetyl-alpha-D-muramoyl-L-alanyl-D-glutamate + meso-2,6-diaminopimelate + ATP = UDP-N-acetyl-alpha-D-muramoyl-L-alanyl-gamma-D-glutamyl-meso-2,6-diaminopimelate + ADP + phosphate + H(+) [RHEA:23676]
Member: UDP-N-acetylmuramoyl-tripeptide--D-alanyl-D-alanine ligase (EC 6.3.2.10). Genes: murF (Ga0074812_12818, A0A0S4QXH8)
  D-alanyl-D-alanine + UDP-N-acetyl-alpha-D-muramoyl-L-alanyl-gamma-D-glutamyl-meso-2,6-diaminopimelate + ATP = UDP-N-acetyl-alpha-D-muramoyl-L-alanyl-gamma-D-glutamyl-meso-2,6-diaminopimeloyl-D-alanyl-D-alanine + ADP + phosphate + H(+) [RHEA:28374]
Member: phospho-N-acetylmuramoyl-pentapeptide-transferase (EC 2.7.8.13). Genes: mraY (Ga0074812_12819, A0A0S4QW65)
  UDP-N-acetyl-alpha-D-muramoyl-L-alanyl-gamma-D-glutamyl-meso-2,6-diaminopimeloyl-D-alanyl-D-alanine + di-trans,octa-cis-undecaprenyl phosphate = di-trans,octa-cis-undecaprenyl diphospho-N-acetyl-alpha-D-muramoyl-L-alanyl-D-glutamyl-meso-2,6-diaminopimeloyl-D-alanyl-D-alanine + UMP [RHEA:28386]
Member: undecaprenyldiphospho-muramoylpentapeptide beta-N-acetylglucosaminyltransferase (EC 2.4.1.227). Genes: murG (Ga0074812_12823, A0A0S4QVC9)
  di-trans,octa-cis-undecaprenyl diphospho-N-acetyl-alpha-D-muramoyl-L-alanyl-D-glutamyl-meso-2,6-diaminopimeloyl-D-alanyl-D-alanine + UDP-N-acetyl-alpha-D-glucosamine = di-trans,octa-cis-undecaprenyl diphospho-[N-acetyl-alpha-D-glucosaminyl-(1->4)]-N-acetyl-alpha-D-muramoyl-L-alanyl-D-glutamyl-meso-2,6-diaminopimeloyl-D-alanyl-D-alanine + UDP + H(+) [RHEA:31227]
Member: lipid II isoglutaminyl synthase (glutamine-hydrolyzing) (EC 6.3.5.13); glutaminase (EC 3.5.1.2). Genes: gatD (Ga0074812_13620, A0A0S4QYE4)
  beta-D-GlcNAc-(1->4)-Mur2Ac(oyl-L-Ala-gamma-D-Glu-L-Lys-D-Ala-D-Ala)-di-trans,octa-cis-undecaprenyl diphosphate + L-glutamine + ATP + H2O = beta-D-GlcNAc-(1->4)-Mur2Ac(oyl-L-Ala-D-isoglutaminyl-L-Lys-D-Ala-D-Ala)-di-trans,octa-cis-undecaprenyl diphosphate + L-glutamate + ADP + phosphate + H(+) [RHEA:57928]
  L-glutamine + H2O = L-glutamate + NH4(+) [RHEA:15889]
Member: lipid II isoglutaminyl synthase (glutamine-hydrolyzing) (EC 6.3.5.13). Genes: murT (Ga0074812_13619, A0A0S4QYI4)
  beta-D-GlcNAc-(1->4)-Mur2Ac(oyl-L-Ala-gamma-D-Glu-L-Lys-D-Ala-D-Ala)-di-trans,octa-cis-undecaprenyl diphosphate + L-glutamine + ATP + H2O = beta-D-GlcNAc-(1->4)-Mur2Ac(oyl-L-Ala-D-isoglutaminyl-L-Lys-D-Ala-D-Ala)-di-trans,octa-cis-undecaprenyl diphosphate + L-glutamate + ADP + phosphate + H(+) [RHEA:57928]
  beta-D-GlcNAc-(1->4)-Mur2Ac(oyl-L-Ala-gamma-D-Glu-L-Lys-D-Ala-D-Ala)-di-trans,octa-cis-undecaprenyl diphosphate + ATP = beta-D-GlcNAc-(1->4)-Mur2Ac(oyl-L-Ala-gamma-D-O-P-Glu-L-Lys-D-Ala-D-Ala)-di-trans,octa-cis-undecaprenyl diphosphate + ADP [RHEA:59488]
  beta-D-GlcNAc-(1->4)-Mur2Ac(oyl-L-Ala-gamma-D-O-P-Glu-L-Lys-D-Ala-D-Ala)-di-trans,octa-cis-undecaprenyl diphosphate + NH4(+) = beta-D-GlcNAc-(1->4)-Mur2Ac(oyl-L-Ala-D-isoglutaminyl-L-Lys-D-Ala-D-Ala)-di-trans,octa-cis-undecaprenyl diphosphate + phosphate + H(+) [RHEA:57932]
Member: UDP-N-acetyl-alpha-D-muramoyl-L-alanyl-L-glutamate epimerase (EC 5.1.1.23). Genes: murL (Ga0074812_110122, A0A0S4QNT4)
  UDP-N-acetyl-alpha-D-muramoyl-L-alanyl-L-glutamate + ATP + H2O = UDP-N-acetyl-alpha-D-muramoyl-L-alanyl-D-glutamate + AMP + diphosphate + H(+) [RHEA:58812]
Other members. Genes: Ga0074812_101212 (A0A0S4QEV8), Ga0074812_101427 (A0A0S4QH08), Ga0074812_11355 (A0A0S4QPF8), Ga0074812_11144 (A0A0S4QQJ3)

Pathway: peptidoglycan biosynthesis (cell wall biogenesis) in Parafrankia irregularis.
